XMP biosynthesis via de novo pathway in Herbihabitans rhizosphaerae

Class: Purine metabolism. Proteins placed by automatic annotation (unreviewed entries).

Sub-pathway: XMP from IMP
Step 1 of 1: IMP dehydrogenase (EC 1.1.1.205). Genes: guaB (EV193_106315, A0A4Q7KKI0)
  IMP + NAD(+) + H2O = XMP + NADH + H(+) [RHEA:11708]
